# Pinene, camphor and geraniol degradation - Alkalihalophilus pseudofirmus
KEGG pathway bpf00907
Organism: Alkalihalophilus pseudofirmus (Prokaryotes > Bacteria > Bacilli > Alkalihalophilus)
Projected from a reference pathway through KEGG orthologs, so not all of it need apply to this organism.
Class: Metabolism > Metabolism of terpenoids and polyketides

## Reactions
  3-Hydroxy-3-(4-methylpent-3-en-1-yl)glutaryl-CoA => 7-Methyl-3-oxo-6-octenoyl-CoA. 3-Hydroxy-3-(4-methylpent-3-en-1-yl)glutaryl-CoA <=> 7-Methyl-3-oxo-6-octenoyl-CoA + Acetate (R08090, EC 4.1.3.4). Catalysed by hydroxymethylglutaryl-CoA lyase: yngG (BpOF4_11300).
  7-Methyl-3-oxo-6-octenoyl-CoA => 5-Methylhex-4-enoyl-CoA. 7-Methyl-3-oxo-6-octenoyl-CoA + CoA <=> 5-Methylhex-4-enoyl-CoA + Acetyl-CoA (R08091, EC 2.3.1.16). Catalysed by acetyl-CoA acyltransferase: fadA (BpOF4_05115), BpOF4_18515.
  5-Methyl-3-oxo-4-hexenoyl-CoA => 3-Methylcrotonyl-CoA. 5-Methyl-3-oxo-4-hexenoyl-CoA + CoA <=> 3-Methylcrotonyl-CoA + Acetyl-CoA (R08095, EC 2.3.1.16). Catalysed by acetyl-CoA acyltransferase: fadA, BpOF4_18515.

## Compounds on the reference map, across all species
Acetyl-CoA; 2-Methylpropanoyl-CoA; (+)-Camphor; (-)-Camphor; 3-(4-Methylpent-3-en-1-yl)pent-2-enedioyl-CoA; Geranial; Geraniol; Geranoyl-CoA; alpha-Pinene-oxide; 5-Oxo-1,2-campholide; (+)-Bornane-2,5-dione; 3-Methylcrotonyl-CoA; (+)-exo-5-Hydroxycamphor; (Z)-2-Methyl-5-isopropylhexa-2,5-dienal; 3-Hydroxy-3-(4-methylpent-3-en-1-yl)glutaryl-CoA; [(1R)-2,2,3-Trimethyl-5-oxocyclopent-3-enyl]acetyl-CoA; cis-Citral; (R)-(+)-Citronellal; beta-Citronellol; Nerol; alpha-Pinene; Pinocarvone; (S)-(-)-Citronellal; (-)-Citronellol; Myrtenol; Myrtenal; Myrtenic acid; Pinocarveol; trans-2-Methyl-5-isopropylhexa-2,5-dienal; trans-2-Methyl-5-isopropylhexa-2,5-dienoic acid; cis-2-Methyl-5-isopropylhexa-2,5-dienoic acid; trans-2-Methyl-5-isopropylhexa-2,5-dienoyl-CoA; cis-2-Methyl-5-isopropylhexa-2,5-dienoyl-CoA; 3-Hydroxy-2,6-dimethyl-5-methylene-heptanoyl-CoA; 2,6-Dimethyl-5-methylene-3-oxo-heptanoyl-CoA; 3-Isopropylbut-3-enoyl-CoA; 3-Isopropyl-3-butenoic acid; Geranic acid; Citronellate; Citronellyl-CoA; trans-Geranyl-CoA; 7-Methyl-3-oxo-6-octenoyl-CoA; (2E)-5-Methylhexa-2,4-dienoyl-CoA; 3-Hydroxy-5-methylhex-4-enoyl-CoA; 5-Methylhex-4-enoyl-CoA; 5-Methyl-3-oxo-4-hexenoyl-CoA; [(1R)-2,2,3-Trimethyl-5-oxocyclopent-3-enyl]acetate; Bornane-2,6-dione; [(2R)-3,3,4-Trimethyl-6-oxo-3,6-dihydro-1H-pyran-2-yl]acetyl-CoA; (+)-6-exo-Hydroxycamphor; (+)-6-endo-Hydroxycamphor; [(1S)-4-Hydroxy-2,2,3-trimethylcyclopent-3-enyl]acetate; (-)-Bornane-2,5-dione; (-)-5-Oxo-1,2-campholide; (-)-3-exo-Hydroxycamphor

## Related pathways
  Valine, leucine and isoleucine degradation
